Terpenoid biosynthesis in Penicillium brasilianum

Class: Secondary metabolite biosynthesis. Proteins placed by automatic annotation (unreviewed entries).

Member: 4-hydroxybenzoate polyprenyltransferase (EC 2.5.1.39). Genes: PMG11_05490 (A0A0F7VK98)
  an all-trans-polyprenyl diphosphate + 4-hydroxybenzoate = a 4-hydroxy-3-(all-trans-polyprenyl)benzoate + diphosphate [RHEA:44504]
Other members. Genes: PMG11_01754 (A0A0F7TJ69), A0A411F742
